Oxidative phosphorylation in Nitratireductor basaltis

Class: Energy metabolism. Proteins placed by automatic annotation (unreviewed entries).

Member: cytochrome-c oxidase (EC 7.1.1.9). Genes: EL18_01170 (A0A084UB04), EL18_01798 (A0A084UCS2)
  4 Fe(II)-[cytochrome c] + O2 + 8 H(+)(in) = 4 Fe(III)-[cytochrome c] + 2 H2O + 4 H(+)(out) [RHEA:11436]
